Cell wall organisation > cell wall proteins
Eragrostis curvula, MapMan bin assignment (PLAZA 5.0)

Identifier: 21.4
Parent bin: Cell wall organisation
Child terms with annotated genes: Cell wall organisation > cell wall proteins > hydroxyproline-rich glycoprotein activities (73); Cell wall organisation > cell wall proteins > expansin activities (61)

Cell wall organisation > cell wall proteins > hydroxyproline-rich glycoprotein activities (73):
EJB05_56507, EJB05_16182, EJB05_04073, EJB05_44488, EJB05_15235, EJB05_33404, EJB05_14850, EJB05_03961, EJB05_14811, EJB05_04138, EJB05_00346, EJB05_11514, EJB05_15216, EJB05_39151, EJB05_15275, EJB05_41072, EJB05_05082, EJB05_04081, EJB05_31386, EJB05_52019, EJB05_05050, EJB05_30535, EJB05_46490, EJB05_05843, EJB05_19830,
EJB05_24051, EJB05_15212, EJB05_50577, EJB05_36514, EJB05_14846, EJB05_33213, EJB05_03973, EJB05_03964, EJB05_15237, EJB05_52171, EJB05_33443, EJB05_48403, EJB05_09971, EJB05_17506, EJB05_14966, EJB05_30692, EJB05_50028, EJB05_07905, EJB05_07728, EJB05_48577, EJB05_36112, EJB05_49869, EJB05_15225, EJB05_30528, EJB05_56509,
EJB05_03644, EJB05_40488, EJB05_26111, EJB05_56519, EJB05_11102, EJB05_15297, EJB05_11114, EJB05_06001, EJB05_15277, EJB05_18521, EJB05_41806, EJB05_35871, EJB05_43500, EJB05_56513, EJB05_41041, EJB05_21752, EJB05_54911, EJB05_19881, EJB05_49517, EJB05_24057, EJB05_40470, EJB05_35866, EJB05_18045

Cell wall organisation > cell wall proteins > expansin activities (61):
EJB05_23537, EJB05_07974, EJB05_40937, EJB05_25179, EJB05_53588, EJB05_03796, EJB05_22220, EJB05_25216, EJB05_41585, EJB05_22228, EJB05_25219, EJB05_10142, EJB05_53587, EJB05_39562, EJB05_32329, EJB05_27111, EJB05_22217, EJB05_12754, EJB05_20598, EJB05_22219, EJB05_36028, EJB05_10109, EJB05_47469, EJB05_22225, EJB05_25082,
EJB05_10099, EJB05_12738, EJB05_32069, EJB05_07971, EJB05_46667, EJB05_47472, EJB05_32199, EJB05_20009, EJB05_22223, EJB05_10104, EJB05_51523, EJB05_23547, EJB05_08121, EJB05_01673, EJB05_10111, EJB05_34584, EJB05_18585, EJB05_32056, EJB05_06395, EJB05_53421, EJB05_19011, EJB05_25217, EJB05_51470, EJB05_47617, EJB05_39576,
EJB05_07977, EJB05_22221, EJB05_38614, EJB05_12463, EJB05_46652, EJB05_07975, EJB05_25218, EJB05_22218, EJB05_25193, EJB05_10147, EJB05_23606
